Proteasome - Dermacentor silvarum
KEGG pathway dsv03050
Organism: Dermacentor silvarum (Eukaryotes > Animals > other Arthropods > Chelicerates)
Derived from the reference map by orthology, which does not show that the pathway is active here.
Class: Genetic Information Processing > Folding, sorting and degradation

Genes:
Rpn3 (119455312): 26S proteasome non-ATPase regulatory subunit 3 [K03033]
119461211: LOW QUALITY PROTEIN: 26S proteasome non-ATPase regulatory subunit 9-like [K06693]
Rpn5 (119453285): LOW QUALITY PROTEIN: 26S proteasome non-ATPase regulatory subunit 12-like [K03035]
Rpn6 (119442765): 26S proteasome non-ATPase regulatory subunit 11 isoform X1 [K03036]
119461569: 26S proteasome non-ATPase regulatory subunit 6 [K03037]
119461584: LOW QUALITY PROTEIN: 26S proteasome non-ATPase regulatory subunit 6-like [K03037]
Rpn8 (119466417): 26S proteasome non-ATPase regulatory subunit 7 [K03038]
Rpn9 (119465114): 26S proteasome non-ATPase regulatory subunit 13 isoform X1 [K03039]
Rpn11 (119449887): 26S proteasome non-ATPase regulatory subunit 14 [K03030]
Rpn12 (119458079): 26S proteasome non-ATPase regulatory subunit 8 [K03031]
Sem1 (119455165): 26S proteasome complex subunit SEM1-like [K10881]
119457994: 26S proteasome non-ATPase regulatory subunit 4 isoform X1 [K03029]
Rpn10 (119458239): LOW QUALITY PROTEIN: 26S proteasome non-ATPase regulatory subunit 4-like [K03029]
119462235: 26S proteasome non-ATPase regulatory subunit 4-like [K03029]
Rpn1 (119433682): 26S proteasome non-ATPase regulatory subunit 2-like [K03028]
Rpn2 (119443046): 26S proteasome non-ATPase regulatory subunit 1 [K03032]
119450406: proteasomal ubiquitin receptor ADRM1-B isoform X2 [K06691]
Rpt1 (119446798): 26S proteasome regulatory subunit 7 [K03061]
Rpt2 (119464301): 26S proteasome regulatory subunit 4 isoform X1 [K03062]
119442791: 26S proteasome regulatory subunit 8 isoform X2 [K03066]
Rpt4 (119458081): 26S proteasome regulatory subunit 10B isoform X1 [K03064]
Rpt5 (119453083): 26S proteasome regulatory subunit 6A-B [K03065]
119456466: 26S proteasome regulatory subunit 6B [K03063]
REG (119442795): proteasome activator complex subunit 3 isoform X1 [K06698]
119457476: proteasome activator complex subunit 4A isoform X1 [K06699]
119457621: proteasome subunit alpha type-6 [K02730; EC 3.4.25.1]
Prosalpha2 (119456590): proteasome subunit alpha type-2-like [K02726; EC 3.4.25.1]
119431390: proteasome subunit alpha type-4 [K02728; EC 3.4.25.1]
119458822: proteasome subunit alpha type-4 [K02728; EC 3.4.25.1]
Prosalpha4 (119432700): proteasome subunit alpha type-7-like [K02731; EC 3.4.25.1]
Prosalpha5 (119460635): proteasome subunit alpha type-5-like [K02729; EC 3.4.25.1]
Prosalpha6 (119464381): proteasome subunit alpha type-1 [K02725; EC 3.4.25.1]
119434715: LOW QUALITY PROTEIN: proteasome subunit alpha type-3 [K02727; EC 3.4.25.1]
119437399: proteasome subunit alpha type-3 [K02727; EC 3.4.25.1]
119448513: proteasome subunit alpha type-3 [K02727; EC 3.4.25.1]
Prosbeta1 (119445926): proteasome subunit beta type-6 [K02738; EC 3.4.25.1]
Prosbeta2 (119436664): proteasome subunit beta type-7-like [K02739; EC 3.4.25.1]
Prosbeta3 (119442957): proteasome subunit beta type-3 [K02735; EC 3.4.25.1]
119465852: proteasome subunit beta type-2 [K02734; EC 3.4.25.1]
119436110: proteasome subunit beta type-5 [K02737; EC 3.4.25.1]
119433783: proteasome subunit beta type-1 [K02732; EC 3.4.25.1]
119436426: proteasome subunit beta type-1 [K02732; EC 3.4.25.1]
Prosbeta7 (119456004): proteasome subunit beta type-4-like [K02736; EC 3.4.25.1]
119436410: proteasome inhibitor PI31 subunit isoform X3 [K06700]
119450428: proteasome inhibitor PI31 subunit [K06700]
Pomp (119450044): proteasome maturation protein-like isoform X2 [K11599]
